Target: TAF4B
Organism: Homo sapiens
Evidence: text mining, prediction, high-throughput screens or automatic expansion of pathway diagrams; not curated as such by hand
Identifier: Q92750
Protein name: Transcription initiation factor TFIID subunit 4B

Text-mined or predicted regulation:
TBP (TATA-box-binding protein) induces transcription of TAF4B [ExTRI; PMID 16088961, 17888567]
MYC (Myc proto-oncogene protein) induces transcription of TAF4B [ENCODE-proximal, ExTRI, GEREDB; PMID 19020761]
Transcription factors without a cited paper, each regulates transcription of TAF4B: CEBPA, CTCF, E2F4, EGR1, ETS1, FOS, FOXA1, GATA3, HNF4A, MITF, SOX2, STAT1, TFAP2C [PAZAR, DoRothEA confidence D]; MAX [ENCODE-proximal]; MYB [RegNetwork, TRED, DoRothEA confidence D]